UMP biosynthesis via salvage pathway in Pseudoalteromonas rubra

Class: Pyrimidine metabolism. Proteins placed by automatic annotation (unreviewed entries).

Sub-pathway: UMP from uridine
Step 1 of 1: uridine/cytidine kinase (EC 2.7.1.48). Genes: TW77_08775 (A0A0F4QRJ2)
  uridine + ATP = UMP + ADP + H(+) [RHEA:16825]
  cytidine + ATP = CMP + ADP + H(+) [RHEA:24674]

Sub-pathway: uracil from uridine (phosphorylase route)
Step 1 of 1: uridine phosphorylase (EC 2.4.2.3); pyrimidine-nucleoside phosphorylase (EC 2.4.2.2). Genes: TW77_02730 (A0A0F4R1L2)
  uridine + phosphate = alpha-D-ribose 1-phosphate + uracil [RHEA:24388]

Sub-pathway: UMP from uracil
Step 1 of 1: uracil phosphoribosyltransferase (EC 2.4.2.9). Genes: upp (TW77_00885, A0A0F4R3W7)
  UMP + diphosphate = 5-phospho-alpha-D-ribose 1-diphosphate + uracil [RHEA:13017]
